Organism: Jiella endophytica. Proteins placed by automatic annotation (unreviewed entries).

Sub-pathway: 2-dehydro-3-deoxy-D-gluconate from pectin
Step 4 of 5: 5-dehydro-4-deoxy-D-glucuronate isomerase (EC 5.3.1.17). Genes: kduI (E3C22_03745, A0A4Y8RTF0)
  5-dehydro-4-deoxy-D-glucuronate = 3-deoxy-D-glycero-2,5-hexodiulosonate [RHEA:23896]

Pathway: pectin degradation (glycan metabolism) in Jiella endophytica.
